# orange1.1g042376m.g targets

Organism: Citrus sinensis
Source: PlantRegMap
Method: promoter scan with the factor's binding motif, no further support

Genes with the motif in their promoter (322):
orange1.1g034082m.g, orange1.1g040350m.g, orange1.1g020671m.g, orange1.1g015036m.g, orange1.1g044952m.g, orange1.1g000452m.g, orange1.1g038085m.g, orange1.1g012022m.g, orange1.1g028855m.g, orange1.1g042290m.g, orange1.1g000555m.g, orange1.1g043031m.g, orange1.1g023959m.g, orange1.1g048061m.g, orange1.1g015767m.g, orange1.1g014092m.g, orange1.1g042657m.g, orange1.1g012221m.g, orange1.1g029256m.g, orange1.1g003721m.g, orange1.1g004037m.g, orange1.1g045641m.g, orange1.1g044309m.g, orange1.1g026791m.g, orange1.1g037065m.g,
orange1.1g038450m.g, orange1.1g037578m.g, orange1.1g041898m.g, orange1.1g014565m.g, orange1.1g007517m.g, orange1.1g028419m.g, orange1.1g046317m.g, orange1.1g037503m.g, orange1.1g045553m.g, orange1.1g041637m.g, orange1.1g007273m.g, orange1.1g014130m.g, orange1.1g024721m.g, orange1.1g044107m.g, orange1.1g037051m.g, orange1.1g038267m.g, orange1.1g019002m.g, orange1.1g023192m.g, orange1.1g038876m.g, orange1.1g036976m.g, orange1.1g016111m.g, orange1.1g009773m.g, orange1.1g000999m.g, orange1.1g038254m.g, orange1.1g013004m.g,
orange1.1g033785m.g, orange1.1g032228m.g, orange1.1g041680m.g, orange1.1g041883m.g, orange1.1g045230m.g, orange1.1g023287m.g, orange1.1g029369m.g, orange1.1g005156m.g, orange1.1g047909m.g, orange1.1g023423m.g, orange1.1g015428m.g, orange1.1g001522m.g, orange1.1g042992m.g, orange1.1g046123m.g, orange1.1g007240m.g, orange1.1g028809m.g, orange1.1g012335m.g, orange1.1g041581m.g, orange1.1g040893m.g, orange1.1g040426m.g, orange1.1g037152m.g, orange1.1g046651m.g, orange1.1g020197m.g, orange1.1g041165m.g, orange1.1g032429m.g,
orange1.1g015435m.g, orange1.1g021771m.g, orange1.1g025003m.g, orange1.1g047123m.g, orange1.1g033106m.g, orange1.1g046894m.g, orange1.1g006932m.g, orange1.1g037967m.g, orange1.1g031118m.g, orange1.1g013250m.g, orange1.1g040632m.g, orange1.1g024192m.g, orange1.1g044874m.g, orange1.1g047163m.g, orange1.1g048681m.g, orange1.1g007320m.g, orange1.1g034379m.g, orange1.1g012663m.g, orange1.1g045475m.g, orange1.1g013128m.g, orange1.1g037066m.g, orange1.1g007020m.g, orange1.1g008645m.g, orange1.1g017024m.g, orange1.1g000038m.g,
orange1.1g040159m.g, orange1.1g041991m.g, orange1.1g047792m.g, orange1.1g006669m.g, orange1.1g018768m.g, orange1.1g010045m.g, orange1.1g022743m.g, orange1.1g013389m.g, orange1.1g040489m.g, orange1.1g002746m.g, orange1.1g024243m.g, orange1.1g021635m.g, orange1.1g018804m.g, orange1.1g029171m.g, orange1.1g001782m.g, orange1.1g042333m.g, orange1.1g003751m.g, orange1.1g033587m.g, orange1.1g042489m.g, orange1.1g016643m.g, orange1.1g048087m.g, orange1.1g021001m.g, orange1.1g045973m.g, orange1.1g037309m.g, orange1.1g030404m.g,
orange1.1g033509m.g, orange1.1g030421m.g, orange1.1g046702m.g, orange1.1g046751m.g, orange1.1g019533m.g, orange1.1g034561m.g, orange1.1g038945m.g, orange1.1g040288m.g, orange1.1g038815m.g, orange1.1g042950m.g, orange1.1g043552m.g, orange1.1g045360m.g, orange1.1g001082m.g, orange1.1g026471m.g, orange1.1g001566m.g, orange1.1g033873m.g, orange1.1g012118m.g, orange1.1g038498m.g, orange1.1g002265m.g, orange1.1g040138m.g, orange1.1g006645m.g, orange1.1g040368m.g, orange1.1g024317m.g, orange1.1g041834m.g, orange1.1g007407m.g,
orange1.1g015983m.g, orange1.1g024934m.g, orange1.1g000880m.g, orange1.1g003272m.g, orange1.1g047598m.g, orange1.1g012209m.g, orange1.1g039271m.g, orange1.1g036631m.g, orange1.1g046340m.g, orange1.1g024174m.g, orange1.1g034602m.g, orange1.1g048085m.g, orange1.1g019390m.g, orange1.1g047073m.g, orange1.1g036075m.g, orange1.1g038157m.g, orange1.1g031133m.g, orange1.1g012603m.g, orange1.1g018821m.g, orange1.1g046003m.g, orange1.1g045560m.g, orange1.1g047538m.g, orange1.1g032756m.g, orange1.1g001738m.g, orange1.1g017817m.g,
orange1.1g041371m.g, orange1.1g039589m.g, orange1.1g010233m.g, orange1.1g016540m.g, orange1.1g017269m.g, orange1.1g046808m.g, orange1.1g029655m.g, orange1.1g044533m.g, orange1.1g046725m.g, orange1.1g014721m.g, orange1.1g000115m.g, orange1.1g001684m.g, orange1.1g014371m.g, orange1.1g009761m.g, orange1.1g003864m.g, orange1.1g044801m.g, orange1.1g037547m.g, orange1.1g009168m.g, orange1.1g036345m.g, orange1.1g023360m.g, orange1.1g014007m.g, orange1.1g039331m.g, orange1.1g036085m.g, orange1.1g024884m.g, orange1.1g043963m.g,
orange1.1g007864m.g, orange1.1g031935m.g, orange1.1g035633m.g, orange1.1g002278m.g, orange1.1g023266m.g, orange1.1g004550m.g, orange1.1g033512m.g, orange1.1g040099m.g, orange1.1g023278m.g, orange1.1g015227m.g, orange1.1g041899m.g, orange1.1g000687m.g, orange1.1g021164m.g, orange1.1g036973m.g, orange1.1g025224m.g, orange1.1g037071m.g, orange1.1g046390m.g, orange1.1g039551m.g, orange1.1g004636m.g, orange1.1g031839m.g, orange1.1g035514m.g, orange1.1g040599m.g, orange1.1g038727m.g, orange1.1g033770m.g, orange1.1g040206m.g,
orange1.1g018426m.g, orange1.1g039466m.g, orange1.1g011530m.g, orange1.1g031464m.g, orange1.1g036873m.g, orange1.1g031299m.g, orange1.1g011702m.g, orange1.1g043850m.g, orange1.1g008840m.g, orange1.1g042578m.g, orange1.1g047886m.g, orange1.1g009705m.g, orange1.1g044780m.g, orange1.1g008592m.g, orange1.1g043223m.g, orange1.1g001466m.g, orange1.1g030826m.g, orange1.1g047603m.g, orange1.1g012652m.g, orange1.1g040521m.g, orange1.1g006764m.g, orange1.1g048108m.g, orange1.1g020841m.g, orange1.1g038316m.g, orange1.1g035372m.g,
orange1.1g043957m.g, orange1.1g035813m.g, orange1.1g041937m.g, orange1.1g044066m.g, orange1.1g031585m.g, orange1.1g010454m.g, orange1.1g042229m.g, orange1.1g036136m.g, orange1.1g039128m.g, orange1.1g048582m.g, orange1.1g020748m.g, orange1.1g028213m.g, orange1.1g038588m.g, orange1.1g033725m.g, orange1.1g035036m.g, orange1.1g045366m.g, orange1.1g031379m.g, orange1.1g048693m.g, orange1.1g036398m.g, orange1.1g041697m.g, orange1.1g025027m.g, orange1.1g008067m.g, orange1.1g001794m.g, orange1.1g046020m.g, orange1.1g018685m.g,
orange1.1g043323m.g, orange1.1g038643m.g, orange1.1g011401m.g, orange1.1g044181m.g, orange1.1g043106m.g, orange1.1g048785m.g, orange1.1g011935m.g, orange1.1g017863m.g, orange1.1g039804m.g, orange1.1g018201m.g, orange1.1g031377m.g, orange1.1g019433m.g, orange1.1g025880m.g, orange1.1g019223m.g, orange1.1g006333m.g, orange1.1g047020m.g, orange1.1g048419m.g, orange1.1g042837m.g, orange1.1g036298m.g, orange1.1g039445m.g, orange1.1g005558m.g, orange1.1g035787m.g, orange1.1g021626m.g, orange1.1g015994m.g, orange1.1g044996m.g,
orange1.1g035876m.g, orange1.1g009388m.g, orange1.1g044485m.g, orange1.1g041333m.g, orange1.1g037654m.g, orange1.1g041340m.g, orange1.1g029177m.g, orange1.1g000853m.g, orange1.1g042331m.g, orange1.1g025225m.g, orange1.1g014728m.g, orange1.1g046942m.g, orange1.1g036775m.g, orange1.1g048287m.g, orange1.1g008295m.g, orange1.1g027017m.g, orange1.1g047239m.g, orange1.1g033135m.g, orange1.1g035286m.g, orange1.1g004505m.g, orange1.1g044648m.g, orange1.1g003281m.g
